Phospholipid metabolism in Vibrio gazogenes DSM 21264 = NBRC 103151

Class: Lipid metabolism. Proteins placed by automatic annotation (unreviewed entries).

Member: acyl phosphate:glycerol-3-phosphate acyltransferase (EC 2.3.1.275). Genes: plsY (SAMN02745781_00790, A0A1M4WFH1)
  an acyl phosphate + sn-glycerol 3-phosphate = a 1-acyl-sn-glycero-3-phosphate + phosphate [RHEA:34075]
Member: phosphate acyltransferase (EC 2.3.1.274). Genes: plsX (SAMN02745781_01244, A0A1M4Y107)
  a fatty acyl-[ACP] + phosphate = an acyl phosphate + holo-[ACP] [RHEA:42292]
